A KEGG organism pathway
Organism: Macaca mulatta (rhesus monkey) (Eukaryotes > Animals > Mammals > Primates)
Derived from the reference map by orthology, which does not show that the pathway is active here.

[Interactions and regulation (reference wiring, genes placed by orthology)]
- CRH activates CRHR1/CRHR2.
- CRHR1/CRHR2 activates 100424899 [GNAS]/694289 [GNAS].
- 100424899 [GNAS]/694289 [GNAS] activates ADCY1 group (ADCY1, ADCY2, ADCY3, ADCY4, ADCY5, ADCY6, ADCY7, ADCY8, ADCY9).
- ADCY1 group activates 3',5'-Cyclic AMP.
- 3',5'-Cyclic AMP activates PRKACG/PRKACB/PRKACA.
- PRKACG/PRKACB/PRKACA activates CACNA1C group (CACNA1C, CACNA1D, CACNA1F, CACNA1S).
- PRKACG/PRKACB/PRKACA activates RAP1A/RAP1B/693750 [RAP1B] and CREB1 group (CREB1, ATF2, ATF4, CREB3, CREB3L1, CREB3L2, CREB3L4, CREB3L3, CREB5, ATF6B) by phosphorylation.
- RAP1A/RAP1B/693750 [RAP1B] activates BRAF.
- BRAF activates MAP2K1/MAP2K2 by phosphorylation.
- MAP2K1/MAP2K2 activates MAPK1/MAPK3 by phosphorylation.
- MAPK1/MAPK3 activates NR4A1 by phosphorylation.
- NR4A1 induces expression of POMC.
- CREB1 group induces expression of POMC.
- The complex of MEN1 + ASH2L group (ASH2L, RBBP5, WDR5B, WDR5, KMT2A, KMT2D) induces expression of CDKN2C, CDKN2B, CDKN2A and CDKN1B.
- CDKN2A inhibits the complex of CCND1 + CDK4/CDK6.
- The complex of CCND1 + CDK4/CDK6 phosphorylates RB1.
- RB1 has lost its interaction with E2F1/E2F2/E2F3.
- CDKN2B inhibits the complex of CCND1 + CDK4/CDK6.
- CDKN2C inhibits the complex of CCND1 + CDK4/CDK6.
- CDKN1B inhibits the complex of CDK2 + CCNE2/CCNE1.
- The complex of CDK2 + CCNE2/CCNE1 phosphorylates RB1.
- RASD1 has lost its interaction with GNAI3/GNAI2/GNAI1.
- GNAI3/GNAI2/GNAI1 inhibits ADCY1 group.
- Calcium cation activates CAMK2D group (CAMK2D, CAMK2G, CAMK2B, CAMK2A).
- CAMK2D group activates RAP1A/RAP1B/693750 [RAP1B].
- 2,3,7,8-Tetrachlorodibenzodioxin binds the complex of AHR/100423621 [AHR] + AIPL1/AIP.
- The complex of AHR/100423621 [AHR] + ARNT induces expression of CDKN1B.
- CDKN1A inhibits the complex of CDK2 + CCNE2/CCNE1.
- USP8 activates EGFR.
- EGFR indirectly activates MAPK1/MAPK3.
- POMC activates the complex of MRAP + MC2R.
- AGT activates AGTR1.
- AGTR1 activates GNAQ/GNA11.
- GNAQ/GNA11 activates PLCB2 group (PLCB2, PLCB3, PLCB1, PLCB4).
- PLCB2 group activates D-myo-Inositol 1,4,5-trisphosphate.
- D-myo-Inositol 1,4,5-trisphosphate activates ITPR1/ITPR2/ITPR3.
- MC2R activates 100424899 [GNAS]/694289 [GNAS].
- PRKACG/PRKACB/PRKACA inhibits KCNK2.
- PRKACG/PRKACB/PRKACA activates NR5A1, NR4A1, SP1, PBX1 and CREB1 group.
- NR5A1 induces expression of CYP11B1, CYP17A1, STAR and NCEH1.
- CREB1 group induces expression of STAR, CYP11B1, CYP17A1 and NCEH1.
- PBX1 induces expression of CYP11B1, CYP17A1, STAR and NCEH1.
- SP1 induces expression of CYP11B1, CYP17A1, STAR and NCEH1.
- NR4A1 induces expression of CYP11B1, CYP17A1, STAR and NCEH1.
- Calcium cation inhibits KCNK2.
- WNT2 group (WNT2, WNT2B, WNT3A, WNT3, WNT4, WNT5A, WNT5B, WNT6, WNT7A, WNT7B, WNT8B, WNT8A, WNT9A, WNT9B, WNT10A, WNT10B, WNT11, WNT16, WNT1) activates FZD7 group (FZD7, FZD1, FZD2, FZD3, FZD4, FZD8, FZD5, FZD6, FZD9, FZD10).
- FZD7 group activates DVL3/DVL1/DVL2.
- DVL3/DVL1/DVL2 inhibits GSK3B.
- GSK3B inhibits the complex of APC/APC2 + AXIN1/AXIN2 + CTNNB1 by phosphorylation.
- The complex of APC/APC2 + AXIN1/AXIN2 + CTNNB1 activates TCF7 group (TCF7, TCF7L1, TCF7L2, LEF1).

[Genes]
- HSD3B2 (712686): 3 beta-hydroxysteroid dehydrogenase/Delta 5-->4-isomerase type 1 [K00070; EC 1.1.1.145, 5.3.3.1]
- HSD3B1 (713091): 3 beta-hydroxysteroid dehydrogenase/Delta 5-->4-isomerase type 1 [K00070; EC 1.1.1.145, 5.3.3.1]
- 713272: 3 beta-hydroxysteroid dehydrogenase/Delta 5-->4-isomerase type 1-like [K00070; EC 1.1.1.145, 5.3.3.1]
- 715337: 3 beta-hydroxysteroid dehydrogenase/Delta 5-->4-isomerase type 1 [K00070; EC 1.1.1.145, 5.3.3.1]
- WNT2 (704991): protein Wnt-2 precursor [K00182]
- WNT2B (705773): protein Wnt-2b [K00182]
- WNT3A (696200): protein Wnt-3a [K00312]
- WNT3 (716909): proto-oncogene Wnt-3 [K00312]
- WNT4 (707864): protein Wnt-4 isoform X1 [K00408]
- WNT5A (705692): protein Wnt-5a isoform X2 [K00444]
- WNT5B (721685): protein Wnt-5b [K00444]
- WNT6 (700573): protein Wnt-6 isoform X1 [K00445]
- CYP11B1 (695793): cytochrome P450 11B1, mitochondrial [K00497; EC 1.14.15.4]
- CYP11A1 (708065): cholesterol side-chain cleavage enzyme, mitochondrial [K00498; EC 1.14.15.6]
- CYP17A1 (678693): steroid 17-alpha-hydroxylase/17,20 lyase precursor [K00512; EC 1.14.14.19, 1.14.14.32]
- CYP21A2 (717020): steroid 21-hydroxylase precursor [K00513; EC 1.14.14.16]
- WNT7A (693419): protein Wnt-7a [K00572]
- WNT7B (713864): protein Wnt-7b isoform X2 [K00572]
- WNT8B (710242): protein Wnt-8b [K00714]
- WNT8A (713764): protein Wnt-8a [K00714]
- WNT9A (696326): protein Wnt-9a isoform X1 [K01064]
- WNT9B (716877): protein Wnt-9b [K01064]
- WNT10A (700692): protein Wnt-10a [K01357]
- WNT10B (708906): protein Wnt-10b precursor [K01357]
- WNT11 (696845): protein Wnt-11 isoform X2 [K01384]
- WNT16 (694069): protein Wnt-16 isoform X1 [K01558]
- FH (707542): fumarate hydratase, mitochondrial [K01679; EC 4.2.1.2]
- APC (693443): adenomatous polyposis coli protein isoform X1 [K02085]
- APC2 (707345): adenomatous polyposis coli protein 2 isoform X1 [K02085]
- CDK4 (715650): cyclin-dependent kinase 4 [K02089; EC 2.7.11.22]
- CDK6 (701822): cyclin-dependent kinase 6 [K02091; EC 2.7.11.22]
- CTNNB1 (574265): catenin beta-1 [K02105]
- AXIN1 (100424087): axin-1 isoform X1 [K02157]
- CDK2 (711002): cyclin-dependent kinase 2 isoform X2 [K02206; EC 2.7.11.22]
- FZD2 (712381): frizzled-2 [K02235]
- FZD3 (713839): frizzled-3 precursor [K02329]
- DVL3 (100423838): segment polarity protein dishevelled homolog DVL-3 isoform X1 [K02353]
- DVL1 (705864): segment polarity protein dishevelled homolog DVL-1 isoform X1 [K02353]
- DVL2 (714381): segment polarity protein dishevelled homolog DVL-2 [K02353]
- FZD4 (704754): frizzled-4 precursor [K02354]
- FZD8 (708368): frizzled-8 [K02375]
- FZD5 (710796): frizzled-5 [K02375]
- FZD6 (694625): frizzled-6 precursor [K02376]
- FZD7 (703064): frizzled-7 [K02432]
- FZD1 (703942): frizzled-1 [K02432]
- TCF7 (710234): transcription factor 7 isoform X3 [K02620]
- FZD9 (716392): frizzled-9 [K02842]
- FZD10 (717812): frizzled-10 [K02842]
- GSK3B (713114): glycogen synthase kinase-3 beta isoform X1 [K03083; EC 2.7.11.26]
- WNT1 (709009): proto-oncogene Wnt-1 [K03209]
- AGTR1 (712773): type-1 angiotensin II receptor isoform X2 [K04166]
- MC2R (114673757): adrenocorticotropic hormone receptor [K04200]
- MC2R (701312): adrenocorticotropic hormone receptor [K04200]
- PRKACG (700652): cAMP-dependent protein kinase catalytic subunit gamma [K04345; EC 2.7.11.11]
- PRKACB (709728): cAMP-dependent protein kinase catalytic subunit beta [K04345; EC 2.7.11.11]
- PRKACA (718632): cAMP-dependent protein kinase catalytic subunit alpha isoform X1 [K04345; EC 2.7.11.11]
- RAP1A (704404): ras-related protein Rap-1A [K04353]
- EGFR (613027): epidermal growth factor receptor isoform X1 [K04361; EC 2.7.10.1]
- BRAF (693554): serine/threonine-protein kinase B-raf isoform X1 [K04365; EC 2.7.11.1]
- MAP2K1 (710415): dual specificity mitogen-activated protein kinase kinase 1 [K04368; EC 2.7.12.2]
- MAP2K2 (721821): dual specificity mitogen-activated protein kinase kinase 2 isoform X1 [K04369; EC 2.7.12.2]
- MAPK1 (698569): mitogen-activated protein kinase 1 [K04371; EC 2.7.11.24]
- MAPK3 (708938): mitogen-activated protein kinase 3 isoform X1 [K04371; EC 2.7.11.24]
- ATF4 (703965): cyclic AMP-dependent transcription factor ATF-4 [K04374]
- AXIN2 (718566): axin-2 isoform X1 [K04385]
- ATF2 (699072): cyclic AMP-dependent transcription factor ATF-2 isoform X1 [K04450]
- NR4A1 (696797): nuclear receptor subfamily 4 group A member 1 isoform X2 [K04465]
- TCF7L1 (694560): transcription factor 7-like 1 isoform X2 [K04490]
- TCF7L2 (701759): transcription factor 7-like 2 isoform X9 [K04491]
- LEF1 (695776): lymphoid enhancer-binding factor 1 isoform X3 [K04492]
- CCND1 (574320): G1/S-specific cyclin-D1 [K04503]
- CAMK2D (702504): calcium/calmodulin-dependent protein kinase type II subunit delta isoform X2 [K04515; EC 2.7.11.17]
- CAMK2G (705980): calcium/calmodulin-dependent protein kinase type II subunit gamma [K04515; EC 2.7.11.17]
- CAMK2B (706977): calcium/calmodulin-dependent protein kinase type II subunit beta isoform X11 [K04515; EC 2.7.11.17]
- CAMK2A (710540): calcium/calmodulin-dependent protein kinase type II subunit alpha isoform X1 [K04515; EC 2.7.11.17]
- CRHR1 (574095): corticotropin-releasing factor receptor 1 precursor [K04578]
- CRHR2 (697404): corticotropin-releasing factor receptor 2 isoform X2 [K04579]
- GNAI3 (699310): guanine nucleotide-binding protein G(k) subunit alpha [K04630]
- GNAI2 (703780): guanine nucleotide-binding protein G(i) subunit alpha-2 [K04630]
- GNAI1 (708940): guanine nucleotide-binding protein G(i) subunit alpha-1 isoform X1 [K04630]
- 100424899: neuroendocrine secretory protein 55 [K04632]
- 694289: guanine nucleotide-binding protein G(s) subunit alpha isoforms XLas isoform X2 [K04632]
- GNAQ (705680): guanine nucleotide-binding protein G(q) subunit alpha [K04634]
- GNA11 (721649): guanine nucleotide-binding protein subunit alpha-11 [K04635]
- SP1 (702710): transcription factor Sp1 [K04684]
- CDKN2B (709209): cyclin-dependent kinase 4 inhibitor B [K04685]
- CACNA1C (721721): voltage-dependent L-type calcium channel subunit alpha-1C isoform X13 [K04850]
- CACNA1D (693924): voltage-dependent L-type calcium channel subunit alpha-1D isoform X1 [K04851]
- CACNA1F (715787): voltage-dependent L-type calcium channel subunit alpha-1F [K04853]
- CACNA1G (706230): voltage-dependent T-type calcium channel subunit alpha-1G isoform X1 [K04854]
- CACNA1H (722407): voltage-dependent T-type calcium channel subunit alpha-1H isoform X1 [K04855]
- CACNA1I (708146): voltage-dependent T-type calcium channel subunit alpha-1I isoform X1 [K04856]
- CACNA1S (708706): voltage-dependent L-type calcium channel subunit alpha-1S [K04857]
- KCNA4 (697565): potassium voltage-gated channel Shaker-related subfamily A member 4 [K04877]
- KCNK2 (708705): potassium channel subfamily K member 2 isoform X1 [K04913]
- KCNK3 (699287): potassium channel subfamily K member 3 [K04914]
- ITPR1 (703669): inositol 1,4,5-trisphosphate receptor type 1 isoform X1 [K04958]
- ITPR2 (708714): inositol 1,4,5-trisphosphate receptor type 2 isoform X1 [K04959]
- ITPR3 (718040): inositol 1,4,5-trisphosphate receptor type 3 isoform X1 [K04960]
- POMC (694430): pro-opiomelanocortin [K05228]
- CRH (702877): corticoliberin [K05256]
- PLCB2 (701951): 1-phosphatidylinositol 4,5-bisphosphate phosphodiesterase beta-2 [K05858; EC 3.1.4.11]
- PLCB3 (717764): 1-phosphatidylinositol 4,5-bisphosphate phosphodiesterase beta-3 [K05858; EC 3.1.4.11]
- PLCB1 (718387): 1-phosphatidylinositol 4,5-bisphosphate phosphodiesterase beta-1 [K05858; EC 3.1.4.11]
- PLCB4 (718418): 1-phosphatidylinositol 4,5-bisphosphate phosphodiesterase beta-4 isoform X3 [K05858; EC 3.1.4.11]
- CREB1 (708717): cyclic AMP-responsive element-binding protein 1 [K05870]
- RB1 (704871): retinoblastoma-associated protein [K06618]
- E2F3 (713904): transcription factor E2F3 isoform X1 [K06620]
- CDKN2A (709988): cyclin-dependent kinase inhibitor 2A [K06621]
- CDKN2C (711877): cyclin-dependent kinase 4 inhibitor C [K06622]
- CDKN1B (697188): cyclin-dependent kinase inhibitor 1B [K06624]
- CDKN1A (719199): cyclin-dependent kinase inhibitor 1 [K06625]
- CCNE2 (700382): G1/S-specific cyclin-E2 isoform X2 [K06626]
- CCNE1 (700589): G1/S-specific cyclin-E1 isoform X1 [K06626]
- 693750: LOW QUALITY PROTEIN: ras-related protein Rap-1b [K07836]
- RAP1B (718171): ras-related protein Rap-1b [K07836]
- RASD1 (698839): RAS, dexamethasone-induced Ras-related protein 1 [K07843]
- ADCY1 (697230): adenylate cyclase type 1 isoform X1 [K08041; EC 4.6.1.1]
- ADCY2 (695328): adenylate cyclase type 2 [K08042; EC 4.6.1.1]
- ADCY3 (693523): adenylate cyclase type 3 [K08043; EC 4.6.1.1]
- ADCY4 (714684): adenylate cyclase type 4 isoform X1 [K08044; EC 4.6.1.1]
- ADCY5 (715897): adenylate cyclase type 5 [K08045; EC 4.6.1.1]
- ADCY6 (707978): adenylate cyclase type 6 isoform X1 [K08046; EC 4.6.1.1]
- ADCY7 (694730): adenylate cyclase type 7 [K08047; EC 4.6.1.1]
- ADCY8 (695792): adenylate cyclase type 8 isoform X1 [K08048; EC 4.6.1.1]
- ADCY9 (706789): adenylate cyclase type 9 isoform X1 [K08049; EC 4.6.1.1]
- NR5A1 (694183): steroidogenic factor 1 isoform X1 [K08560]
- CREB5 (697718): cyclic AMP-responsive element-binding protein 5 isoform X1 [K09047]
- CREB3 (696350): cyclic AMP-responsive element-binding protein 3 [K09048]
- CREB3L1 (713391): cyclic AMP-responsive element-binding protein 3-like protein 1 isoform X1 [K09048]
- CREB3L2 (714981): cyclic AMP-responsive element-binding protein 3-like protein 2 [K09048]
- CREB3L4 (715951): cyclic AMP-responsive element-binding protein 3-like protein 4 [K09048]
- CREB3L3 (721825): cyclic AMP-responsive element-binding protein 3-like protein 3 isoform X1 [K09048]
- ATF6B (717050): cyclic AMP-dependent transcription factor ATF-6 beta isoform X1 [K09049]
- 100423621: aryl hydrocarbon receptor-like isoform X1 [K09093]
- AHR (714254): aryl hydrocarbon receptor [K09093]
- ARNT (715971): aryl hydrocarbon receptor nuclear translocator isoform X1 [K09097]
- KMT2A (705511): histone-lysine N-methyltransferase 2A isoform X2 [K09186; EC 2.1.1.354]
- KMT2D (710795): histone-lysine N-methyltransferase 2D [K09187; EC 2.1.1.354]
- PBX1 (694416): pre-B-cell leukemia transcription factor 1 isoform X1 [K09355]
- E2F2 (710200): transcription factor E2F2 [K09389]
- AGT (714203): angiotensinogen isoform X2 [K09821]
- USP8 (715523): ubiquitin carboxyl-terminal hydrolase 8 [K11839; EC 3.4.19.12]
- LDLR (574283): low-density lipoprotein receptor precursor [K12473]
- PDE11A (702458): dual 3',5'-cyclic-AMP and -GMP phosphodiesterase 11A isoform X1 [K13298; EC 3.1.4.17, 3.1.4.35]
- SCARB1 (712726): scavenger receptor class B member 1 isoform X1 [K13885]
- NCEH1 (694200): neutral cholesterol ester hydrolase 1 isoform X1 [K14349; EC 3.1.1.-]
- RBBP5 (699057): retinoblastoma-binding protein 5 isoform X1 [K14961]
- WDR5B (714703): WD repeat-containing protein 5B [K14963]
- WDR5 (722123): WD repeat-containing protein 5 isoform X1 [K14963]
- ASH2L (699382): set1/Ash2 histone methyltransferase complex subunit ASH2 isoform X1 [K14964]
- MEN1 (106995582): menin isoform X1 [K14970]
- ORAI1 (700190): calcium release-activated calcium channel protein 1 [K16056]
- STAR (699515): steroidogenic acute regulatory protein, mitochondrial [K16931]
- E2F1 (714126): transcription factor E2F1 [K17454]
- AIPL1 (574331): AH receptor-interacting protein [K17767]
- AIP (711814): AH receptor-interacting protein [K17767]
- PDE8A (694750): high affinity cAMP-specific and IBMX-insensitive 3',5'-cyclic phosphodiesterase 8A [K18437; EC 3.1.4.53]
- PDE8B (712674): high affinity cAMP-specific and IBMX-insensitive 3',5'-cyclic phosphodiesterase 8B isoform X1 [K18437; EC 3.1.4.53]
- MRAP (701330): melanocortin-2 receptor accessory protein [K22398]
- ARMC5 (715103): armadillo repeat-containing protein 5 [K22499]

This pathway is Cushing syndrome - Macaca mulatta (rhesus monkey).
KEGG pathway mcc04934
Class: Human Diseases > Endocrine and metabolic disease

Cushing syndrome (CS) is a rare disorder resulting from prolonged exposure to excess glucocorticoids via exogenous and endogenous sources. The typical clinical features of CS are related to hypercortisolism and include accumulation of central fat, moon facies, neuromuscular weakness, osteoporosis or bone fractures, metabolic complications, and mood changes. Traditionally, endogenous CS is classified as adrenocorticotropic hormone (ACTH)-dependent (about 80%) or ACTH- independent (about 20%). Among ACTH-dependent forms, pituitary corticotroph adenoma (Cushing's disease) is most common. Most pituitary tumors are sporadic, resulting from monoclonal expansion of a single mutated cell. Recently recurrent activating somatic driver mutations in the ubiquitin-specific protease 8 gene (USP8) were identified in almost half of corticotroph adenoma. Germline mutations in MEN1 (encoding menin), AIP (encoding aryl-hydrocarbon receptor-interacting protein), PRKAR1A (encoding cAMP-dependent protein kinase type I alpha regulatory subunit) and CDKN1B (encoding cyclin-dependent kinase inhibitor 1B; also known as p27 Kip1) have been identified in familial forms of pituitary adenomas. However, the frequency of familial pituitary adenomas is less than 5% in patients with pituitary adenomas. Among ACTH-independent CS, adrenal adenoma is most common. Rare adrenal causes of CS include primary bilateral macronodular adrenal hyperplasia (BMAH) or primary pigmented nodular adrenocortical disease (PPNAD).
